Acetyl-CoA biosynthesis in Aromatoleum tolulyticum

Class: Metabolic intermediate biosynthesis. Proteins placed by automatic annotation (unreviewed entries).

Sub-pathway: acetyl-CoA from acetate
Step 1 of 2: acetate kinase (EC 2.7.2.1). Genes: ackA (SAMN05421829_10173, A0A1N6N4D7)
  acetate + ATP = acetyl phosphate + ADP [RHEA:11352]
